Organism: Candidatus Nitricoxidivorans perseverans, genome GCA_030246985.1 (Betaproteobacteria); 6 of 9 orthologous groups of one pathway present.

- NadB, Aspartate oxidase (COG0029; EC 1.4.3.16): OHM77_03320 (WIM06332.1, 528 aa), OHM77_12775 (WIM05536.1, 570 aa), OHM77_12870 (WIM05555.1, 540 aa)
  L-aspartate + O2 = iminosuccinate + H2O2
- NadA, Quinolinate synthase (COG0379; EC 2.5.1.72): OHM77_10605 (WIM05142.1, 363 aa)
  iminosuccinate + dihydroxyacetone phosphate = quinolinate + phosphate + 2 H2O + H(+)
- NadC, Nicotinate-nucleotide pyrophosphorylase (COG0157; EC 2.4.2.19): OHM77_01365 (WIM05968.1, 282 aa)
  nicotinate beta-D-ribonucleotide + CO2 + diphosphate = quinolinate + 5-phospho-alpha-D-ribose 1-diphosphate + 2 H(+)
- NadD, Nicotinate mononucleotide adenylyltransferase (COG1057; EC 2.7.7.18): OHM77_08065 (WIM04657.1, 190 aa)
  nicotinate beta-D-ribonucleotide + ATP + H(+) = deamido-NAD(+) + diphosphate
- NadE, NAD+ synthase (COG0171; EC 6.3.1.5): OHM77_13190 (WIM05613.1, 540 aa)
  deamido-NAD(+) + NH4(+) + ATP = AMP + diphosphate + NAD(+) + H(+)
- PncC, Nicotinamide mononucleotide deamidase (COG1546; EC 3.5.1.42): OHM77_09795 (WIM04986.1, 167 aa)
  beta-nicotinamide D-ribonucleotide + H2O = nicotinate beta-D-ribonucleotide + NH4(+)
Not found in this genome: PncB (COG1488), NadR (COG1056), NadR3 (COG3172)

Pathway or system: NAD biosynthesis.
